Thiamine diphosphate biosynthesis in Plasmodium knowlesi strain H

Class: Cofactor biosynthesis. Proteins placed by automatic annotation (unreviewed entries).

Sub-pathway: 4-methyl-5-(2-phosphoethyl)-thiazole from 5-(2-hydroxyethyl)-4-methylthiazole
Step 1 of 1: hydroxyethylthiazole kinase (EC 2.7.1.50). Genes: PKNH_1459700 (A0A384L991)
  5-(2-hydroxyethyl)-4-methylthiazole + ATP = 4-methyl-5-(2-phosphooxyethyl)-thiazole + ADP + H(+) [RHEA:24212]

Sub-pathway: thiamine phosphate from 4-amino-2-methyl-5-diphosphomethylpyrimidine and 4-methyl-5-(2-phosphoethyl)-thiazole
Step 1 of 1: thiamine phosphate synthase (EC 2.5.1.3). Genes: PKNH_1136000 (A0A384L4F7)
  4-methyl-5-(2-phosphooxyethyl)-thiazole + 4-amino-2-methyl-5-(diphosphooxymethyl)pyrimidine + H(+) = thiamine phosphate + diphosphate [RHEA:22328]
  2-[(2R,5Z)-2-carboxy-4-methylthiazol-5(2H)-ylidene]ethyl phosphate + 4-amino-2-methyl-5-(diphosphooxymethyl)pyrimidine + 2 H(+) = thiamine phosphate + CO2 + diphosphate [RHEA:47844]
  2-(2-carboxy-4-methylthiazol-5-yl)ethyl phosphate + 4-amino-2-methyl-5-(diphosphooxymethyl)pyrimidine + 2 H(+) = thiamine phosphate + CO2 + diphosphate [RHEA:47848]
